A KEGG organism pathway
Organism: Citrobacter braakii (Prokaryotes > Bacteria > Enterobacteria > Citrobacter)
Genes are placed on KEGG's reference pathway by orthology. The organism may not use every step.

[Reaction sequence 1]
1. L-Aspartate => 4-Phospho-L-aspartate. ATP + L-Aspartate <=> ADP + 4-Phospho-L-aspartate (R00480, EC 2.7.2.4). Catalysed by aspartate kinase: A6J81_06025, A6J81_15490; bifunctional aspartokinase / homoserine dehydrogenase 1: A6J81_13435; bifunctional aspartokinase / homoserine dehydrogenase 2: metL (A6J81_16010).
2. 4-Phospho-L-aspartate => L-Aspartate 4-semialdehyde. L-Aspartate 4-semialdehyde + Orthophosphate + NADP+ <=> 4-Phospho-L-aspartate + NADPH + H+ (R02291, EC 1.2.1.11). Catalysed by aspartate-semialdehyde dehydrogenase: asd (A6J81_18780).
3. L-Aspartate 4-semialdehyde => (2S,4S)-4-Hydroxy-2,3,4,5-tetrahydrodipicolinate. L-Aspartate 4-semialdehyde + Pyruvate <=> (2S,4S)-4-Hydroxy-2,3,4,5-tetrahydrodipicolinate + H2O (R10147, EC 4.3.3.7). Catalysed by 4-hydroxy-tetrahydrodipicolinate synthase: A6J81_04055, A6J81_23965.
4. (2S,4S)-4-Hydroxy-2,3,4,5-tetrahydrodipicolinate => 2,3,4,5-Tetrahydrodipicolinate. 2,3,4,5-Tetrahydrodipicolinate + NAD+ + H2O <=> (2S,4S)-4-Hydroxy-2,3,4,5-tetrahydrodipicolinate + NADH + H+ (R04198, EC 1.17.1.8). Catalysed by 4-hydroxy-tetrahydrodipicolinate reductase: A6J81_13245. Alternatively: 2,3,4,5-Tetrahydrodipicolinate + NADP+ + H2O <=> (2S,4S)-4-Hydroxy-2,3,4,5-tetrahydrodipicolinate + NADPH + H+ (R04199, EC 1.17.1.8). Catalysed by 4-hydroxy-tetrahydrodipicolinate reductase: A6J81_13245.
5. 2,3,4,5-Tetrahydrodipicolinate => N-Succinyl-2-L-amino-6-oxoheptanedioate. Succinyl-CoA + 2,3,4,5-Tetrahydrodipicolinate + H2O <=> CoA + N-Succinyl-2-L-amino-6-oxoheptanedioate (R04365, EC 2.3.1.117). Catalysed by 2,3,4,5-tetrahydropyridine-2,6-dicarboxylate N-succinyltransferase: dapD (A6J81_12530).
6. N-Succinyl-2-L-amino-6-oxoheptanedioate <=> N-Succinyl-LL-2,6-diaminoheptanedioate. N-Succinyl-LL-2,6-diaminoheptanedioate + 2-Oxoglutarate <=> N-Succinyl-2-L-amino-6-oxoheptanedioate + L-Glutamate (R04475, EC 2.6.1.17). Catalysed by acetylornithine/N-succinyldiaminopimelate aminotransferase: A6J81_19095.
7. N-Succinyl-LL-2,6-diaminoheptanedioate => LL-2,6-Diaminoheptanedioate. N-Succinyl-LL-2,6-diaminoheptanedioate + H2O <=> Succinate + LL-2,6-Diaminoheptanedioate (R02734, EC 3.5.1.18). Catalysed by succinyl-diaminopimelate desuccinylase: A6J81_24000.
8. LL-2,6-Diaminoheptanedioate <=> meso-2,6-Diaminoheptanedioate (R02735, EC 5.1.1.7). Catalysed by diaminopimelate epimerase: A6J81_16745.
9. meso-2,6-Diaminoheptanedioate => L-Lysine. meso-2,6-Diaminoheptanedioate <=> L-Lysine + CO2 (R00451, EC 4.1.1.20). Catalysed by diaminopimelate decarboxylase: A6J81_21850.

[Further reactions]
* meso-2,6-Diaminoheptanedioate => UDP-N-acetylmuramoyl-L-alanyl-gamma-D-glutamyl-meso-2,6-diaminopimelate. ATP + UDP-N-acetylmuramoyl-L-alanyl-D-glutamate + meso-2,6-Diaminoheptanedioate <=> ADP + Orthophosphate + UDP-N-acetylmuramoyl-L-alanyl-gamma-D-glutamyl-meso-2,6-diaminopimelate (R02788, EC 6.3.2.13). Catalysed by UDP-N-acetylmuramoyl-L-alanyl-D-glutamate--2,6-diaminopimelate ligase: A6J81_12955.
* UDP-N-acetylmuramoyl-L-alanyl-gamma-D-glutamyl-meso-2,6-diaminopimelate => UDP-N-acetylmuramoyl-L-alanyl-D-glutamyl-6-carboxy-L-lysyl-D-alanyl-D-alanine. ATP + UDP-N-acetylmuramoyl-L-alanyl-gamma-D-glutamyl-meso-2,6-diaminopimelate + D-Alanyl-D-alanine <=> ADP + Orthophosphate + UDP-N-acetylmuramoyl-L-alanyl-D-glutamyl-6-carboxy-L-lysyl-D-alanyl-D-alanine (R04617, EC 6.3.2.10). Catalysed by UDP-N-acetylmuramoyl-tripeptide--D-alanyl-D-alanine ligase: A6J81_12950.
* L-Homoserine <=> L-Aspartate 4-semialdehyde. L-Homoserine + NAD+ <=> L-Aspartate 4-semialdehyde + NADH + H+ (R01773, EC 1.1.1.3). Catalysed by bifunctional aspartokinase / homoserine dehydrogenase 1: A6J81_13435; bifunctional aspartokinase / homoserine dehydrogenase 2: metL.
* L-Homoserine <=> L-Aspartate 4-semialdehyde. L-Homoserine + NADP+ <=> L-Aspartate 4-semialdehyde + NADPH + H+ (R01775, EC 1.1.1.3). Catalysed by bifunctional aspartokinase / homoserine dehydrogenase 1: A6J81_13435; bifunctional aspartokinase / homoserine dehydrogenase 2: metL.

This pathway is Lysine biosynthesis - Citrobacter braakii.
KEGG pathway cbra00300
Class: Metabolism > Amino acid metabolism

[Modules complete in this genome]
* Lysine biosynthesis, succinyl-DAP pathway, aspartate => lysine (M00016)
